R3hcc1
Organism: Mus musculus (translated from human by orthology)
Evidence: text mining, prediction, high-throughput screens or automatic expansion of pathway diagrams; not curated as such by hand
Identifier: Q8BSI6
Protein name: R3H and coiled-coil domain-containing protein 1

Text-mined or predicted regulation:
Transcription factors without a cited paper, each regulates transcription of R3hcc1: Ctcf [ENCODE-proximal, PAZAR, DoRothEA confidence D]; E2f1, E2f4, Ets1, Fos, Foxp1, Hnf4a, Stat1, Tfap2c [PAZAR, DoRothEA confidence D]; Ebf1, Sp2 [ENCODE-proximal]